Organism: Tessaracoccus lapidicaptus. Proteins placed by automatic annotation (unreviewed entries).

Sub-pathway: L-lactaldehyde and glycerone phosphate from L-fucose
Step 1 of 3: L-fucose isomerase (EC 5.3.1.25). Genes: fucI (BCR15_04075, A0A1C0AM38)
  L-fucose = L-fuculose [RHEA:17233]

Pathway: L-fucose degradation (carbohydrate degradation) in Tessaracoccus lapidicaptus.
